Riboflavin biosynthesis in Craterilacuibacter sinensis

Class: Cofactor biosynthesis. Proteins placed by automatic annotation (unreviewed entries).

Sub-pathway: 2-hydroxy-3-oxobutyl phosphate from D-ribulose 5-phosphate
Step 1 of 1: 3,4-dihydroxy-2-butanone-4-phosphate synthase (EC 4.1.99.12). Genes: ribB (GQF02_08510, A0A845BL47)
  D-ribulose 5-phosphate = (2S)-2-hydroxy-3-oxobutyl phosphate + formate + H(+) [RHEA:18457]

Sub-pathway: 5-amino-6-(D-ribitylamino)uracil from GTP
Step 1 of 4: GTP cyclohydrolase II (EC 3.5.4.25). Genes: ribA (GQF02_05015, A0A845BM35)
  GTP + 4 H2O = 2,5-diamino-6-hydroxy-4-(5-phosphoribosylamino)-pyrimidine + formate + 2 phosphate + 3 H(+) [RHEA:23704]
Step 2 of 4: diaminohydroxyphosphoribosylaminopyrimidine deaminase (EC 3.5.4.26); 5-amino-6-(5-phosphoribosylamino)uracil reductase (EC 1.1.1.193). Genes: ribD (GQF02_13490, A0A845BS60)
  2,5-diamino-6-hydroxy-4-(5-phosphoribosylamino)-pyrimidine + H2O + H(+) = 5-amino-6-(5-phospho-D-ribosylamino)uracil + NH4(+) [RHEA:21868]
  5-amino-6-(5-phospho-D-ribitylamino)uracil + NADP(+) = 5-amino-6-(5-phospho-D-ribosylamino)uracil + NADPH + H(+) [RHEA:17845]

Sub-pathway: riboflavin from 2-hydroxy-3-oxobutyl phosphate and 5-amino-6-(D-ribitylamino)uracil
Step 1 of 2: 6,7-dimethyl-8-ribityllumazine synthase (EC 2.5.1.78). Genes: ribH (GQF02_08515, A0A845BWY0)
  (2S)-2-hydroxy-3-oxobutyl phosphate + 5-amino-6-(D-ribitylamino)uracil = 6,7-dimethyl-8-(1-D-ribityl)lumazine + phosphate + 2 H2O + H(+) [RHEA:26152]
